Carnitine metabolism in Halomonas eurihalina

Class: Amine and polyamine metabolism. Proteins placed by automatic annotation (unreviewed entries).

Member: carnitine 3-dehydrogenase (EC 1.1.1.108). Genes: FZZ93_11640 (A0A5D9D889)
  carnitine + NAD(+) = 3-dehydrocarnitine + NADH + H(+) [RHEA:19265]
